Ubiquinone biosynthesis in Dactylellina haptotyla CBS 200.50

Class: Cofactor biosynthesis. Proteins placed by automatic annotation (unreviewed entries).

Member: 2-methoxy-6-polyprenyl-1,4-benzoquinol methylase (EC 2.1.1.201). Genes: COQ5 (H072_4008, S8AG23)
  a 2-methoxy-6-(all-trans-polyprenyl)benzene-1,4-diol + S-adenosyl-L-methionine = a 5-methoxy-2-methyl-3-(all-trans-polyprenyl)benzene-1,4-diol + S-adenosyl-L-homocysteine + H(+) [RHEA:28286]
Member: 3-demethylubiquinol 3-O-methyltransferase (EC 2.1.1.64); polyprenyldihydroxybenzoate methyltransferase (EC 2.1.1.114). Genes: COQ3 (H072_3271, S8C4W2)
  a 3-demethylubiquinol + S-adenosyl-L-methionine = a ubiquinol + S-adenosyl-L-homocysteine + H(+) [RHEA:44380]
  a 3-demethylubiquinone + S-adenosyl-L-methionine = a ubiquinone + S-adenosyl-L-homocysteine [RHEA:81215]
  a 3,4-dihydroxy-5-(all-trans-polyprenyl)benzoate + S-adenosyl-L-methionine = a 4-hydroxy-3-methoxy-5-(all-trans-polyprenyl)benzoate + S-adenosyl-L-homocysteine + H(+) [RHEA:44452]
Member: 4-hydroxybenzoate polyprenyltransferase (EC 2.5.1.39). Genes: H072_3023 (S8AJA7)
  an all-trans-polyprenyl diphosphate + 4-hydroxybenzoate = a 4-hydroxy-3-(all-trans-polyprenyl)benzoate + diphosphate [RHEA:44504]
Member: 4-hydroxy-3-methoxy-5-polyprenylbenzoate decarboxylase (EC 4.1.1.130). Genes: COQ4 (H072_10847, S7ZY86)
  a 4-hydroxy-3-methoxy-5-(all-trans-polyprenyl)benzoate + H(+) = a 2-methoxy-6-(all-trans-polyprenyl)phenol + CO2 [RHEA:81179]
Member: 2-methoxy-6-polyprenylphenol 4-hydroxylase (EC 1.14.15.46); 4-hydroxy-3-polyprenylbenzoate 5-hydroxylase (EC 1.14.15.45). Genes: COQ6 (H072_5542, S8AC54)
  a 2-methoxy-6-(all-trans-polyprenyl)phenol + 2 reduced [2Fe-2S]-[ferredoxin] + O2 + 2 H(+) = a 2-methoxy-6-(all-trans-polyprenyl)benzene-1,4-diol + 2 oxidized [2Fe-2S]-[ferredoxin] + H2O [RHEA:81183]
  a 4-hydroxy-3-(all-trans-polyprenyl)benzoate + 2 reduced [2Fe-2S]-[ferredoxin] + O2 + 2 H(+) = a 3,4-dihydroxy-5-(all-trans-polyprenyl)benzoate + 2 oxidized [2Fe-2S]-[ferredoxin] + H2O [RHEA:81195]
Other members. Genes: H072_559 (S8C148)
